Organism: Catharanthus roseus
Source: CroseusCyc enzyme list, placed on PMN pathways by enzyme name (computationally predicted pathway/genome database)

Steps:
1. H+ + pyruvate + D-glyceraldehyde 3-phosphate => 1-deoxy-D-xylulose 5-phosphate + CO2 (EC 2.2.1.7)
   enzyme: 1-deoxy-D-xylulose-5-phosphate synthase, encoded by CRO_123921, CRO_137663, CRO_136385, CRO_108412
2. 1-deoxy-D-xylulose 5-phosphate + NADPH + H+ => 2-C-methyl-D-erythritol 4-phosphate + NADP+ (EC 1.1.1.267)
   enzyme: 1-deoxy-D-xylulose 5-phosphate reductoisomerase, encoded by CRO_136385, CRO_102183, CRO_108412
3. H+ + 2-C-methyl-D-erythritol 4-phosphate + CTP => 4-(cytidine 5'-diphospho)-2-C-methyl-D-erythritol + diphosphate (EC 2.7.7.60)
   enzyme: 2-C-methyl-D-erythritol 4-phosphate cytidylyltransferase, encoded by CRO_135503
4. 4-(cytidine 5'-diphospho)-2-C-methyl-D-erythritol + ATP => H+ + 2-phospho-4-(cytidine 5'-diphospho)-2-C-methyl-D-erythritol + ADP (EC 2.7.1.148)
   enzyme: 4-(cytidine 5'-diphospho)-2-C-methyl-D-erythritol kinase, encoded by CRO_135862
5. 2-phospho-4-(cytidine 5'-diphospho)-2-C-methyl-D-erythritol => 2-C-methyl-D-erythritol-2,4-cyclodiphosphate + CMP (EC 4.6.1.12)
   enzyme: 2-C-methyl-D-erythritol 2,4-cyclodiphosphate synthase, encoded by CRO_130236
6. 2-C-methyl-D-erythritol-2,4-cyclodiphosphate + a reduced flavodoxin => (E)-4-hydroxy-3-methylbut-2-en-1-yl diphosphate + an oxidized flavodoxin + H2O + H+ (EC 1.17.7.3)
   no enzyme is linked to this step in the database
7. (E)-4-hydroxy-3-methylbut-2-en-1-yl diphosphate + 2 reduced ferredoxin [iron-sulfur] cluster + 2 H+ => 3-methylbut-3-en-1-yl diphosphate + 2 oxidized ferredoxin [iron-sulfur] cluster + H2O (EC 1.17.7.4)
   enzyme: isopentenyl-diphosphate:NAD(P)+ oxidoreductase, encoded by CRO_110793
8. 3-methylbut-3-en-1-yl diphosphate <=> prenyl diphosphate (EC 5.3.3.2)
   enzyme: isopentenyl-diphosphate Delta-isomerase, encoded by CRO_108158, CRO_140302, CRO_107494, CRO_132986, CRO_133857
9. (E)-4-hydroxy-3-methylbut-2-en-1-yl diphosphate + 2 reduced ferredoxin [iron-sulfur] cluster + 2 H+ => prenyl diphosphate + 2 oxidized ferredoxin [iron-sulfur] cluster + H2O (EC 1.17.7.4)
   enzyme: dimethylallyl-diphosphate:NAD(P)+ oxidoreductase, encoded by CRO_110793
   follows step 6

Genes (14): CRO_123921, CRO_137663, CRO_136385, CRO_108412, CRO_102183, CRO_135503, CRO_135862, CRO_130236, CRO_110793, CRO_108158, CRO_140302, CRO_107494, CRO_132986, CRO_133857

Pathway name: methylerythritol phosphate pathway I

Identifier: NONMEVIPP-PWY
Synonyms: nonmevalonate isopentenyl diphosphate biosynthesis; methylerythritol phosphate degradation; MEP degradation; deoxyxylulose phosphate pathway; DOXP pathway; Rohmer pathway; isopentenyl diphosphate biosynthesis -- mevalonate-independent; nonmevalonate isoprenoid pathway; MEP pathway
Pathway class: Methylerythritol Phosphate Pathways
Part of: superpathway of geranylgeranyl diphosphate biosynthesis II (via MEP)
Linked pathways: 3-methylbut-3-en-1-yl diphosphate -> geranyl diphosphate biosynthesis -> Polyprenyl Biosynthesis; prenyl diphosphate -> geranyl diphosphate biosynthesis; D-glyceraldehyde 3-phosphate -> Glycolysis; pyruvate -> Glycolysis
Evidence in the reference record: experimental

Summary (from the reference record of this pathway):
General Information: The biosynthesis of isopentenyl diphosphate (IPP) occurs via two distinct routes: the mevalonate pathway I (MVA pathway) and the methylerythritol phosphate pathway I (MEP pathway, this pathway). In the former, IPP is synthesized from the condensation of three acetyl-CoA molecules; in contrast, in the MEP pathway IPP is synthesized via the condensation of pyruvate and D-glyceraldehyde 3-phosphate. For many years, the MVA pathway was considered to be the sole source of IPP in all living organisms, however, several inconsistencies led to the discovery of the MEP pathway in bacteria and plants. In plants the MVA pathway is located in the cytosol whilst the MEP pathway is found in plastids. In addition to the plastids of plants, the MEP pathway is present in many bacteria. However, it is not present in mammals.
